7,8-dihydroneopterin triphosphate biosynthesis in Planktothrix agardhii NIVA-CYA 126/8

Class: Cofactor biosynthesis. Proteins placed by automatic annotation (unreviewed entries).

Sub-pathway: 7,8-dihydroneopterin triphosphate from GTP
Step 1 of 1: GTP cyclohydrolase I (EC 3.5.4.16). Genes: folE (A19Y_0109, A0A073CCL1), folE (A19Y_1770, A0A073CEN3), folE (A19Y_4041, A0A073CM09)
  GTP + H2O = 7,8-dihydroneopterin 3'-triphosphate + formate + H(+) [RHEA:17473]
